Organism: Quercus suber

Inferred computationally, by protein orthology, from the curated rice pathway; names of forms and residue numbers follow that pathway's proteins.

Steps, following the curated links (steps without a link are placed after those that make their inputs):

Step 1: glutamate 5-kinase
L-Glu + ATP → L-glutamate-5-phosphate + ADP
Takes place in: cytosol
Catalysed by: gene-CFP56_46233, glutamate 5-kinase activity (EC 2.7.2.11)
Where:
  L-Glu = L-glutamate(1-)
  L-glutamate-5-phosphate = L-gamma-glutamyl phosphate
Follows, from another pathway: Glutaminase
Next: step 2

Step 2: glutamate-5-semialdehyde dehydrogenase
L-glutamate-5-phosphate + NADPH + H+ → L-Glu5S + Pi + NADP+
Takes place in: cytosol
Catalysed by: gene-CFP56_46233, glutamate-5-semialdehyde dehydrogenase (NADP+) activity (EC 1.2.1.41)
Where:
  L-Glu5S = L-glutamic 5-semialdehyde zwitterion
Leads on, in another pathway, to: ornithine aminotransferase; ornithine aminotransferase (L-glutamate-5-semialdehyde to L-ornithine)

Step 3: pyrroline-5-carboxylate reductase
1PYR-5COOH + NAD(P)H + H+ → L-Pro + NAD(P)+
Takes place in: cytosol
Catalysed by: gene-CFP56_23162, pyrroline-5-carboxylate reductase activity (EC 1.5.1.2)
Where:
  1PYR-5COOH = (S)-1-pyrroline-5-carboxylate
  NAD(P)H = any of NADH, NADPH
  L-Pro = L-proline zwitterion
  NAD(P)+ = any of NAD+, NADP+

Participating genes (2): gene-CFP56_23162, gene-CFP56_46233

Name of the pathway: Proline biosynthesis I
Plant Reactome R-QSU-1119631; GO: L-proline biosynthetic process (GO:0055129)

Part of: Amino acid biosynthesis